RNA processing > pre-RNA splicing > U2-type-intron-specific major spliceosome > U1/U2/U4/U5-associated Sm accessory ribonucleoprotein complex > component Sm-F
Physcomitrium patens, MapMan bin assignment (MapMan store resource 542)

Identifier: 16.1.1.6.6
Parent bin: RNA processing > pre-RNA splicing > U2-type-intron-specific major spliceosome > U1/U2/U4/U5-associated Sm accessory ribonucleoprotein complex

Genes assigned to this bin (2):
- pp3c12_17630v3.1
- pp3c4_14270v3.1
